Nitrotoluene degradation - Nodularia sphaerocarpa
KEGG pathway nsph00633
Organism: Nodularia sphaerocarpa (Prokaryotes > Bacteria > Cyanobacteriota > Nodularia)
Projected from a reference pathway through KEGG orthologs, so not all of it need apply to this organism.
Class: Metabolism > Xenobiotics biodegradation and metabolism

[Reactions]
- Trinitrotoluene => 4-Hydroxylamino-2,6-dinitrotoluene. Trinitrotoluene + 2 NADPH + 2 H+ <=> 4-Hydroxylamino-2,6-dinitrotoluene + 2 NADP+ + H2O (R08014, EC 1.-.-.-). Catalysed by N-ethylmaleimide reductase: nemA_1 (BDGGKGIB_00450), nemA_2 (BDGGKGIB_03659).
- 2,4-Diamino-6-nitrotoluene <=> 2,4-Diamino-6-hydroxylaminotoluene (R08034, EC 1.12.99.6). Catalysed by uptake hydrogenase small subunit: hydA (BDGGKGIB_00150); uptake hydrogenase large subunit: hydB (BDGGKGIB_00157).
- Trinitrotoluene => 4-Hydroxylamino-2,6-dinitrotoluene. Trinitrotoluene + 2 NADH + 2 H+ <=> 4-Hydroxylamino-2,6-dinitrotoluene + 2 NAD+ + H2O (R08017, EC 1.-.-.-). Catalysed by N-ethylmaleimide reductase: nemA_1, nemA_2.
- Trinitrotoluene => 2-Hydroxylamino-4,6-dinitrotoluene. Trinitrotoluene + 2 NADH + 2 H+ <=> 2-Hydroxylamino-4,6-dinitrotoluene + 2 NAD+ + H2O (R08042, EC 1.-.-.-). Catalysed by N-ethylmaleimide reductase: nemA_1, nemA_2.
